EMBL GEMs Cryobacterium psychrotolerans CGMCC 1 5382: Purine and Pyrimidine Biosynthesis
Organism: Cryobacterium psychrotolerans CGMCC 1 5382
21 reactions and 22 genes.
The model file names no subsystems; reactions are grouped by the subsystem or pathway that their identifiers have in BiGG, VMH, KEGG or MetaCyc, so a group may be only a fragment of its pathway.

1. Adenylosuccinate synthase, EC 6.3.4.4
   L-Aspartate + GTP + IMP -> N6-(1,2-Dicarboxyethyl)-AMP + GDP + 2 H+ + Phosphate  (cytosol)
   Genes: WP_092321483.1

2. Adenylsuccinate lyase, EC 4.3.2.2
   N6-(1,2-Dicarboxyethyl)-AMP <-> AMP + Fumarate  (cytosol)
   Genes: WP_092322720.1

3. Adenylosuccinate lyase, EC 4.3.2.2
   (S)-2-[5-Amino-1-(5-phospho-D-ribosyl)imidazole-4-carboxamido]succinate <-> 5-Amino-1-(5-Phospho-D-ribosyl)imidazole-4-carboxamide + Fumarate  (cytosol)
   Genes: WP_092322720.1

4. Phosphoribosylaminoimidazolecarboxamide formyltransferase, EC 2.1.2.3
   10-Formyltetrahydrofolate + 5-Amino-1-(5-Phospho-D-ribosyl)imidazole-4-carboxamide <-> 5-Formamido-1-(5-phospho-D-ribosyl)imidazole-4-carboxamide + 5,6,7,8-Tetrahydrofolate  (cytosol)
   Genes: WP_092322271.1

5. IMP cyclohydrolase, EC 3.5.4.10
   H2O + IMP <-> 5-Formamido-1-(5-phospho-D-ribosyl)imidazole-4-carboxamide  (cytosol)
   Genes: WP_092322271.1

6. Phosphoribosylglycinamide formyltransferase, EC 2.1.2.2
   10-Formyltetrahydrofolate + N1-(5-Phospho-D-ribosyl)glycinamide <-> N2-Formyl-N1-(5-phospho-D-ribosyl)glycinamide + H+ + 5,6,7,8-Tetrahydrofolate  (cytosol)
   Genes: WP_092322273.1

7. Phosphoribosylformylglycinamidine synthase, EC 6.3.5.3
   ATP + N2-Formyl-N1-(5-phospho-D-ribosyl)glycinamide + L-Glutamine + H2O -> ADP + 2-(Formamido)-N1-(5-phospho-D-ribosyl)acetamidine + L-Glutamate + H+ + Phosphate  (cytosol)
   Genes: WP_092321487.1 and WP_092321501.1

8. Phosphoribosylaminoimidazole synthase, EC 6.3.3.1
   ATP + 2-(Formamido)-N1-(5-phospho-D-ribosyl)acetamidine -> ADP + 5-amino-1-(5-phospho-D-ribosyl)imidazole + 2 H+ + Phosphate  (cytosol)
   Genes: WP_092321520.1

9. Aspartate carbamoyltransferase, EC 2.1.3.2
   L-Aspartate + Carbamoyl phosphate -> N-Carbamoyl-L-aspartate + H+ + Phosphate  (cytosol)
   Genes: WP_092322042.1

10. Dihydroorotase, EC 3.5.2.3
   (S)-Dihydroorotate + H2O <-> N-Carbamoyl-L-aspartate + H+  (cytosol)
   Genes: WP_092322041.1

11. CTP synthase (glutamine), EC 6.3.4.2
   ATP + L-Glutamine + H2O + UTP -> ADP + CTP + L-Glutamate + 2 H+ + Phosphate  (cytosol)
   Genes: WP_092324435.1

12. Dihydoorotic acid dehydrogenase (quinone8)
   (S)-Dihydroorotate + Ubiquinone-8 -> Orotate + Ubiquinol-8  (cytosol)
   Genes: WP_092321557.1

13. Orotate phosphoribosyltransferase, EC 2.4.2.10
   Orotidine 5'-phosphate + Diphosphate <-> Orotate + 5-Phospho-alpha-D-ribose 1-diphosphate  (cytosol)
   Genes: WP_092321472.1

14. Glutamine phosphoribosyldiphosphate amidotransferase, EC 2.4.2.14
   L-Glutamine + H2O + 5-Phospho-alpha-D-ribose 1-diphosphate -> L-Glutamate + Diphosphate + 5-Phospho-beta-D-ribosylamine  (cytosol)
   Genes: WP_092323956.1

15. Phosphoribosylglycinamide synthase, EC 6.3.4.13
   ATP + Glycine + 5-Phospho-beta-D-ribosylamine <-> ADP + N1-(5-Phospho-D-ribosyl)glycinamide + H+ + Phosphate  (cytosol)
   Genes: WP_092321517.1

16. Dihydroorotic acid (menaquinone-8)
   (S)-Dihydroorotate + Menaquinone 8 -> Menaquinol 8 + Orotate  (cytosol)
   Genes: WP_092321557.1

17. IMP dehydrogenase, EC 1.1.1.205
   H2O + IMP + NAD+ -> H+ + NADH + Xanthosine 5'-phosphate  (cytosol)
   Genes: WP_092322298.1 or WP_092325347.1 or (WP_092322298.1 and WP_092322301.1 and WP_092323039.1)

18. GMP synthase, EC 6.3.5.2
   ATP + Ammonium + Xanthosine 5'-phosphate -> AMP + GMP + 2 H+ + Diphosphate  (cytosol)
   Genes: WP_092323314.1

19. GMP synthase, EC 6.3.5.2
   ATP + L-Glutamine + H2O + Xanthosine 5'-phosphate -> AMP + L-Glutamate + GMP + 2 H+ + Diphosphate  (cytosol)
   Genes: WP_092322292.1 or WP_092323314.1

20. Orotidine-5'-phosphate decarboxylase, EC 4.1.1.23
   H+ + Orotidine 5'-phosphate -> CO2 + UMP  (cytosol)
   Genes: WP_092322129.1

21. Phosphoribosylaminoimidazolesuccinocarboxamide synthase, EC 6.3.2.6
   5-amino-1-(5-phospho-D-ribosyl)imidazole-4-carboxylate + L-Aspartate + ATP -> (S)-2-[5-Amino-1-(5-phospho-D-ribosyl)imidazole-4-carboxamido]succinate + ADP + H+ + Phosphate  (cytosol)
   Genes: WP_092321515.1